Organism: Entomobacter blattae. Proteins placed by automatic annotation (unreviewed entries).

Sub-pathway: glycine from L-serine
Step 1 of 1: glycine hydroxymethyltransferase (EC 2.1.2.1). Genes: glyA2 (JGUZn3_16990, A0A7H1NT07)
  (6R)-5,10-methylene-5,6,7,8-tetrahydrofolate + glycine + H2O = (6S)-5,6,7,8-tetrahydrofolate + L-serine [RHEA:15481]

Pathway: glycine biosynthesis (amino-acid biosynthesis) in Entomobacter blattae.
